Organism: Megasphaera hutchinsoni. Proteins placed by automatic annotation (unreviewed entries).

Member: preQ1 synthase (EC 1.7.1.13). Genes: queF (HMPREF3182_00781, A0A134CHF7)
  7-aminomethyl-7-carbaguanine + 2 NADP(+) = 7-cyano-7-carbaguanine + 2 NADPH + 3 H(+) [RHEA:13409]
Member: tRNA-guanosine(34) preQ1 transglycosylase (EC 2.4.2.29). Genes: tgt (HMPREF3182_01430, A0A134CDE5)
  7-aminomethyl-7-carbaguanine + guanosine(34) in tRNA = 7-aminomethyl-7-carbaguanosine(34) in tRNA + guanine [RHEA:24104]
Member: S-adenosylmethionine:tRNA ribosyltransferase-isomerase (EC 2.4.99.17). Genes: queA (HMPREF3182_01431, A0A134CD33)
  7-aminomethyl-7-carbaguanosine(34) in tRNA + S-adenosyl-L-methionine = epoxyqueuosine(34) in tRNA + adenine + L-methionine + 2 H(+) [RHEA:32155]

Pathway: tRNA-queuosine biosynthesis (trna modification) in Megasphaera hutchinsoni.
